MapMan bin: Protein biosynthesis > organelle machinery > mitochondrial ribosome > large ribosomal subunit proteome > component mtRPL16
Species: Physcomitrium patens
Database: MapMan bin assignment (PLAZA 5.0)
Identifier: 17.7.1.1.15
Parent bin: Protein biosynthesis > organelle machinery > mitochondrial ribosome > large ribosomal subunit proteome

Genes assigned to this bin (1):
- Pp3c2_23477
